# Protein homeostasis > ubiquitin-proteasome system > ubiquitin-fold protein conjugation > MUB conjugation

Organism: Aegilops tauschii
Source: MapMan bin assignment (PLAZA 5.0)

Protein homeostasis > ubiquitin-proteasome system > ubiquitin-fold protein conjugation > MUB conjugation > ubiquitin-fold protein (MUB) (3):
AET6Gv20752000, AET7Gv20469400, AET2Gv20647200

Protein homeostasis > ubiquitin-proteasome system > ubiquitin-fold protein conjugation > MUB conjugation > conjugation E2 protein (9):
- AET4Gv20140500
- AET7Gv20837700
- AET2Gv21182900
- AET0Gv20004200
- AET5Gv20440600
- AET3Gv20775000
- AET6Gv20178200
- AET1Gv20199600
- AET1Gv20250700

Identifier: 19.2.2.5
Parent bin: Protein homeostasis > ubiquitin-proteasome system > ubiquitin-fold protein conjugation
Child terms with annotated genes: Protein homeostasis > ubiquitin-proteasome system > ubiquitin-fold protein conjugation > MUB conjugation > ubiquitin-fold protein (MUB) (3); Protein homeostasis > ubiquitin-proteasome system > ubiquitin-fold protein conjugation > MUB conjugation > conjugation E2 protein (9)
